Pyridoxine 5'-phosphate biosynthesis in Tenebrio molitor

Class: Cofactor biosynthesis. Proteins placed by automatic annotation (unreviewed entries).

Sub-pathway: pyridoxine 5'-phosphate from D-erythrose 4-phosphate
Step 3 of 5: phosphoserine transaminase (EC 2.6.1.52). Genes: GEV33_011539 (A0A8J6L500)
  4-(phosphooxy)-L-threonine + 2-oxoglutarate = (R)-3-hydroxy-2-oxo-4-phosphooxybutanoate + L-glutamate [RHEA:16573]
  O-phospho-L-serine + 2-oxoglutarate = 3-phosphooxypyruvate + L-glutamate [RHEA:14329]
